7,8-dihydroneopterin triphosphate biosynthesis in Pseudoduganella ginsengisoli

Class: Cofactor biosynthesis. Proteins placed by automatic annotation (unreviewed entries).

Sub-pathway: 7,8-dihydroneopterin triphosphate from GTP
Step 1 of 1: GTP cyclohydrolase I (EC 3.5.4.16). Genes: folE (GM668_11275, A0A6L6PZS5)
  GTP + H2O = 7,8-dihydroneopterin 3'-triphosphate + formate + H(+) [RHEA:17473]
